EMBL GEMs Saccharibacillus kuerlensis DSM 22868: Membrane bioenergetics
Organism: Saccharibacillus kuerlensis DSM 22868
3 reactions and 5 genes.
The model file names no subsystems; reactions are grouped by the subsystem or pathway that their identifiers have in BiGG, VMH, KEGG or MetaCyc, so a group may be only a fragment of its pathway.

1. FMN reductase  NADPH dependent
   FMN + H+ + NADPH -> NADP+ + Flavin mononucleotide reduced  (cytosol)
   Genes: WP_018978934.1

2. NADH dehydrogenase  Menaquinone 7  no proton
   H+ + NADH + Menaquinone 7 -> NAD+ + Menaquinol 7  (cytosol)
   Genes: WP_018978605.1 or WP_018978617.1

3. Nitrate reductase
   2 H+ [cytosol] + Nitrate [cytosol] + Menaquinol 7 [cytosol] -> H2O [cytosol] + Nitrite [cytosol] + 2 H+ [extracellular space] + Menaquinone 7 [cytosol]
   Genes: WP_018975123.1 and WP_018975124.1